C21-steroid hormone metabolism in Orycteropus afer afer

Class: Lipid metabolism. Proteins placed by automatic annotation (unreviewed entries).

Member: cholesterol monooxygenase (side-chain-cleaving) (EC 1.14.15.6). Genes: LOC103203885 (A0A8B7AGN3)
  6 reduced [adrenodoxin] + cholesterol + 3 O2 + 6 H(+) = 4-methylpentanal + pregnenolone + 6 oxidized [adrenodoxin] + 4 H2O [RHEA:35739]
  2 reduced [adrenodoxin] + cholesterol + O2 + 2 H(+) = (22R)-hydroxycholesterol + 2 oxidized [adrenodoxin] + H2O [RHEA:34335]
  (20R,22R)-20,22-dihydroxycholesterol + 2 reduced [adrenodoxin] + O2 + 2 H(+) = 4-methylpentanal + pregnenolone + 2 oxidized [adrenodoxin] + 2 H2O [RHEA:34343]
